Folate metabolism in Streptomyces sp HPH0547
Subsystem of AGORA2 Streptomyces sp HPH0547, a genome-scale metabolic model of Streptomyces sp HPH0547, version 2.01. It holds 23 reactions and 24 genes.

1. 4-amino-4-deoxychorismate synthase, EC 2.6.1.85
   chorismate + L-glutamine -> 4-amino-4-deoxychorismate + L-glutamate  (cytosol)
   Genes: HMPREF1486_RS25435 or HMPREF1486_RS04250

2. 4-aminobenzoate synthase, EC 4.1.3.38
   4-amino-4-deoxychorismate -> 4-Aminobenzoate + H+ + Pyruvate  (cytosol)
   Genes: HMPREF1486_RS04245 or HMPREF1486_RS31920

3. dihydropteroate synthase, EC 2.5.1.15
   2-Amino-4-hydroxy-6-hydroxymethyl-7,8-dihydropteridine + 4-Aminobenzoate -> Dihydropteroate + H2O  (cytosol)
   Genes: HMPREF1486_RS29850 or HMPREF1486_RS29865

4. dihydrofolate synthase, EC 6.3.2.12
   ATP + Dihydropteroate + L-glutamate -> ADP + 7,8-Dihydrofolate + H+ + phosphate  (cytosol)
   Genes: HMPREF1486_RS10240 and HMPREF1486_RS10240

5. dihydrofolate reductase, EC 1.5.1.3
   7,8-Dihydrofolate + NADP+ <-> Folate + NADPH  (cytosol)
   Genes: HMPREF1486_RS08970 or HMPREF1486_RS30105 or HMPREF1486_RS14125 or HMPREF1486_RS23395

6. Dihydrofolate Reductase, EC 1.5.1.3
   7,8-Dihydrofolate + H+ + NADPH <-> NADP+ + 5,6,7,8-Tetrahydrofolate  (cytosol)
   Genes: HMPREF1486_RS23395 or HMPREF1486_RS14125 or HMPREF1486_RS30105 or HMPREF1486_RS08970

7. TetrahydrofolateL-glutamate gamma-ligase (ADP-forming), EC 6.3.2.17
   ATP + L-glutamate + 5,6,7,8-Tetrahydrofolate -> ADP + H+ + phosphate + Tetrahydrofolyl-[Glu](2)  (cytosol)
   Genes: HMPREF1486_RS10240

8. rxn03005
   N2-Formyl-N1-(5-phospho-D-ribosyl)glycinamide + 2 H+ + 5,6,7,8-Tetrahydrofolate <-> N1-(5-Phospho-D-ribosyl)glycinamide + H2O + 5,10-Methenyltetrahydrofolate  (cytosol)
   Genes: HMPREF1486_RS31825

9. aminomethyltransferase
   5-formyltetrahydrofolate(2-) + H+ <-> H2O + 5,10-Methenyltetrahydrofolate  (cytosol)
   Genes: HMPREF1486_RS14865

10. Methenyltetrahydrofolate Cyclohydrolase, EC 3.5.4.9
   H2O + 5,10-Methenyltetrahydrofolate <-> 10-Formyltetrahydrofolate + H+  (cytosol)
   Genes: HMPREF1486_RS31805

11. Folylpolyglutamate Synthetase (10Fthf), EC 6.3.2.17
   10-Formyltetrahydrofolate + ATP + 4 L-glutamate -> 10-formyltetrahydrofolate-[Glu](5) + ADP + 3 H2O + H+ + phosphate  (cytosol)
   Genes: HMPREF1486_RS10240 and HMPREF1486_RS10240

12. formyltetrahydrofolate deformylase, EC 3.5.1.10
   10-Formyltetrahydrofolate + H2O -> Formate + H+ + 5,6,7,8-Tetrahydrofolate  (cytosol)
   Genes: HMPREF1486_RS27655

13. Methylenetetrahydrofolate Dehydrogenase (NADP), EC 1.5.1.5
   5,10-Methylenetetrahydrofolate + NADP+ <-> 5,10-Methenyltetrahydrofolate + NADPH  (cytosol)
   Genes: HMPREF1486_RS31805

14. dihydropteroate synthase, EC 2.5.1.15
   2-Amino-4-hydroxy-6-hydroxymethyl-7,8-dihydropteridine diphosphate + 4-Aminobenzoate -> Dihydropteroate + Diphosphate  (cytosol)
   Genes: HMPREF1486_RS29850 or HMPREF1486_RS29865

15. alkaline phosphatase (Dihydroneopterin), EC 3.1.3.1
   7,8-dihydroneopterin 3-triphosphate(4-) + 3 H2O -> Dihydroneopterin + 2 H+ + 3 phosphate  (cytosol)
   Genes: HMPREF1486_RS09265 or HMPREF1486_RS07645 or HMPREF1486_RS02840

16. dihydroneopterin aldolase, EC 4.1.2.25
   Dihydroneopterin -> 2-Amino-4-hydroxy-6-hydroxymethyl-7,8-dihydropteridine + glycolaldehyde  (cytosol)
   Genes: HMPREF1486_RS29860

17. 2-amino-4-hydroxy-6-hydroxymethyldihydropteridine diphosphokinase, EC 2.7.6.3
   2-Amino-4-hydroxy-6-hydroxymethyl-7,8-dihydropteridine + ATP -> 2-Amino-4-hydroxy-6-hydroxymethyl-7,8-dihydropteridine diphosphate + AMP + H+  (cytosol)
   Genes: HMPREF1486_RS29865

18. 5-Formethyltetrahydrofolate Cyclo-Ligase, EC 6.3.3.2
   5-formyltetrahydrofolate(2-) + ATP -> ADP + 5,10-Methenyltetrahydrofolate + phosphate  (cytosol)
   Genes: HMPREF1486_RS28125

19. methylenetetrahydrofolate reductase NADPH2, EC 1.5.1.20
   5-Methyltetrahydrofolate + NADP+ <-> 2 H+ + 5,10-Methylenetetrahydrofolate + NADPH  (cytosol)
   Genes: HMPREF1486_RS07830

20. GTP 7, 8-8, 9-Dihydrolase, EC 3.5.4.16
   GTP + H2O -> Formamidopyrimidine nucleoside triphosphate  (cytosol)
   Genes: HMPREF1486_RS29875

21. Formamidopyrimidine Nucleoside Triphosphate 7, 8-8, 9-Dihydrolase, EC 3.5.4.16
   Formamidopyrimidine nucleoside triphosphate + H2O -> 2,5-Diaminopyrimidine nucleoside triphosphate + Formate + H+  (cytosol)
   Genes: HMPREF1486_RS29875

22. GTP 7, 8-8, 9-Dihydrolase, EC 3.5.4.16
   2,5-Diaminopyrimidine nucleoside triphosphate -> 2,5-Diamino-6-(5-triphosphoryl-3,4-trihydroxy-2-oxopentyl)- amino-4-oxopyrimidine  (cytosol)
   Genes: HMPREF1486_RS29875 or HMPREF1486_RS06800

23. 2-Amino-4-Hydroxy-6- (Erythro-1, 2, 3-Trihydroxypropyl) Dihydropteridine Triphosphate 7, 8-8, 9-Dihydrolase, EC 3.5.4.16
   7,8-dihydroneopterin 3-triphosphate(4-) + H2O -> 2,5-Diamino-6-(5-triphosphoryl-3,4-trihydroxy-2-oxopentyl)- amino-4-oxopyrimidine  (cytosol)
   Genes: HMPREF1486_RS29875 or HMPREF1486_RS09020

Genes: HMPREF1486_RS04245, HMPREF1486_RS31920, HMPREF1486_RS25435, HMPREF1486_RS04250, HMPREF1486_RS09265, HMPREF1486_RS07645, HMPREF1486_RS02840, HMPREF1486_RS08970, HMPREF1486_RS30105, HMPREF1486_RS14125, HMPREF1486_RS23395, HMPREF1486_RS10240, HMPREF1486_RS29860, HMPREF1486_RS29850, HMPREF1486_RS29865, HMPREF1486_RS14865, HMPREF1486_RS28125, HMPREF1486_RS27655, HMPREF1486_RS07830, HMPREF1486_RS31805, HMPREF1486_RS31825, HMPREF1486_RS29875, HMPREF1486_RS09020, HMPREF1486_RS06800